Organism: Roseitalea porphyridii. Proteins placed by automatic annotation (unreviewed entries).

Sub-pathway: IMP from hypoxanthine
Step 1 of 1: hypoxanthine phosphoribosyltransferase (EC 2.4.2.8). Genes: hpt (E0E05_00345, A0A4P6UYA3)
  IMP + diphosphate = hypoxanthine + 5-phospho-alpha-D-ribose 1-diphosphate [RHEA:17973]
  GMP + diphosphate = guanine + 5-phospho-alpha-D-ribose 1-diphosphate [RHEA:25424]

Pathway: IMP biosynthesis via salvage pathway (purine metabolism) in Roseitalea porphyridii.
